Lipoprotein biosynthesis (signal peptide cleavage) in Corynebacterium wankanglinii

Class: Protein modification. Proteins placed by automatic annotation (unreviewed entries).

Other members. Genes: lspA (HMA55_04865, A0A7H0KCE4)
